# Fatty acid biosynthesis - Teichococcus cervicalis
KEGG pathway rcv00061
Organism: Teichococcus cervicalis (Prokaryotes > Bacteria > Alphaproteobacteria > Roseomonas)
The steps and any description are KEGG's general ones. This genome's genes are matched to them by orthology.
Class: Metabolism > Lipid metabolism

Fatty acid biosynthesis, elongation (module M00083, complete in this genome):
1) Acetyl-[acyl-carrier protein] + Malonyl-[acyl-carrier protein] => Acetoacetyl-[acp]. Acetyl-[acyl-carrier protein] + Malonyl-[acyl-carrier protein] <=> Acetoacetyl-[acp] + CO2 + Acyl-carrier protein (R04355, EC 2.3.1.179). Catalysed by 3-oxoacyl-[acyl-carrier-protein] synthase II: fabF (PFY06_03760).
2) Acetoacetyl-[acp] <=> (3R)-3-Hydroxybutanoyl-[acyl-carrier protein]. (3R)-3-Hydroxybutanoyl-[acyl-carrier protein] + NADP+ <=> Acetoacetyl-[acp] + NADPH + H+ (R04533, EC 1.1.1.100). Catalysed by 3-oxoacyl-[acyl-carrier protein] reductase: fabG (PFY06_03750), PFY06_07180, PFY06_11175, PFY06_11360, PFY06_13565, PFY06_20295.
3) (3R)-3-Hydroxybutanoyl-[acyl-carrier protein] <=> But-2-enoyl-[acyl-carrier protein]. (3R)-3-Hydroxybutanoyl-[acyl-carrier protein] <=> But-2-enoyl-[acyl-carrier protein] + H2O (R04428, EC 4.2.1.59). Catalysed by 3-hydroxyacyl-[acyl-carrier-protein] dehydratase: fabZ (PFY06_12400).
4) But-2-enoyl-[acyl-carrier protein] <=> Butyryl-[acp]. Butyryl-[acp] + NAD+ <=> But-2-enoyl-[acyl-carrier protein] + NADH + H+ (R04429, EC 1.3.1.9). Catalysed by enoyl-[acyl-carrier protein] reductase I: fabI (PFY06_01970); enoyl-[acyl-carrier protein] reductase II: PFY06_07880. Alternatively: Butyryl-[acp] + NADP+ <=> But-2-enoyl-[acyl-carrier protein] + NADPH + H+ (R04430, EC 1.3.1.10). Catalysed by enoyl-[acyl-carrier protein] reductase I: fabI.
5) Butyryl-[acp] + Malonyl-[acyl-carrier protein] => 3-Oxohexanoyl-[acp]. Butyryl-[acp] + Malonyl-[acyl-carrier protein] <=> 3-Oxohexanoyl-[acp] + CO2 + Acyl-carrier protein (R04952, EC 2.3.1.179). Catalysed by 3-oxoacyl-[acyl-carrier-protein] synthase II: fabF.
6) 3-Oxohexanoyl-[acp] <=> (3R)-3-Hydroxyhexanoyl-[acyl-carrier protein]. (3R)-3-Hydroxyhexanoyl-[acyl-carrier protein] + NADP+ <=> 3-Oxohexanoyl-[acp] + NADPH + H+ (R04953, EC 1.1.1.100). Catalysed by 3-oxoacyl-[acyl-carrier protein] reductase: fabG, PFY06_07180, PFY06_11175, PFY06_11360, PFY06_13565, PFY06_20295.
7) (3R)-3-Hydroxyhexanoyl-[acyl-carrier protein] <=> trans-Hex-2-enoyl-[acp]. (3R)-3-Hydroxyhexanoyl-[acyl-carrier protein] <=> trans-Hex-2-enoyl-[acp] + H2O (R04954, EC 4.2.1.59). Catalysed by 3-hydroxyacyl-[acyl-carrier-protein] dehydratase: fabZ.
8) trans-Hex-2-enoyl-[acp] <=> Hexanoyl-[acp]. Hexanoyl-[acp] + NAD+ <=> trans-Hex-2-enoyl-[acp] + NADH + H+ (R04955, EC 1.3.1.9). Catalysed by enoyl-[acyl-carrier protein] reductase I: fabI; enoyl-[acyl-carrier protein] reductase II: PFY06_07880. Alternatively: Hexanoyl-[acp] + NADP+ <=> trans-Hex-2-enoyl-[acp] + NADPH + H+ (R04956, EC 1.3.1.10). Catalysed by enoyl-[acyl-carrier protein] reductase I: fabI.
9) Hexanoyl-[acp] + Malonyl-[acyl-carrier protein] => 3-Oxooctanoyl-[acp]. Hexanoyl-[acp] + Malonyl-[acyl-carrier protein] <=> 3-Oxooctanoyl-[acp] + CO2 + Acyl-carrier protein (R04957, EC 2.3.1.179). Catalysed by 3-oxoacyl-[acyl-carrier-protein] synthase II: fabF.
10) 3-Oxooctanoyl-[acp] <=> (3R)-3-Hydroxyoctanoyl-[acyl-carrier protein]. (3R)-3-Hydroxyoctanoyl-[acyl-carrier protein] + NADP+ <=> 3-Oxooctanoyl-[acp] + NADPH + H+ (R04536, EC 1.1.1.100). Catalysed by 3-oxoacyl-[acyl-carrier protein] reductase: fabG, PFY06_07180, PFY06_11175, PFY06_11360, PFY06_13565, PFY06_20295.
11) (3R)-3-Hydroxyoctanoyl-[acyl-carrier protein] <=> trans-Oct-2-enoyl-[acp]. (3R)-3-Hydroxyoctanoyl-[acyl-carrier protein] <=> trans-Oct-2-enoyl-[acp] + H2O (R04537, EC 4.2.1.59). Catalysed by 3-hydroxyacyl-[acyl-carrier-protein] dehydratase: fabZ.
12) trans-Oct-2-enoyl-[acp] <=> Octanoyl-[acp]. Octanoyl-[acp] + NAD+ <=> trans-Oct-2-enoyl-[acp] + NADH + H+ (R04958, EC 1.3.1.9). Catalysed by enoyl-[acyl-carrier protein] reductase I: fabI; enoyl-[acyl-carrier protein] reductase II: PFY06_07880. Alternatively: Octanoyl-[acp] + NADP+ <=> trans-Oct-2-enoyl-[acp] + NADPH + H+ (R04959, EC 1.3.1.10). Catalysed by enoyl-[acyl-carrier protein] reductase I: fabI.
13) Octanoyl-[acp] + Malonyl-[acyl-carrier protein] => 3-Oxodecanoyl-[acp]. Octanoyl-[acp] + Malonyl-[acyl-carrier protein] <=> 3-Oxodecanoyl-[acp] + CO2 + Acyl-carrier protein (R04960, EC 2.3.1.179). Catalysed by 3-oxoacyl-[acyl-carrier-protein] synthase II: fabF.
14) 3-Oxodecanoyl-[acp] <=> (3R)-3-Hydroxydecanoyl-[acyl-carrier protein]. (3R)-3-Hydroxydecanoyl-[acyl-carrier protein] + NADP+ <=> 3-Oxodecanoyl-[acp] + NADPH (R04534, EC 1.1.1.100). Catalysed by 3-oxoacyl-[acyl-carrier protein] reductase: fabG, PFY06_07180, PFY06_11175, PFY06_11360, PFY06_13565, PFY06_20295.
15) (3R)-3-Hydroxydecanoyl-[acyl-carrier protein] <=> trans-Dec-2-enoyl-[acp]. (3R)-3-Hydroxydecanoyl-[acyl-carrier protein] <=> trans-Dec-2-enoyl-[acp] + H2O (R04535, EC 4.2.1.59). Catalysed by 3-hydroxyacyl-[acyl-carrier-protein] dehydratase: fabZ.
16) trans-Dec-2-enoyl-[acp] <=> Decanoyl-[acp]. Decanoyl-[acp] + NAD+ <=> trans-Dec-2-enoyl-[acp] + NADH + H+ (R04961, EC 1.3.1.9). Catalysed by enoyl-[acyl-carrier protein] reductase I: fabI; enoyl-[acyl-carrier protein] reductase II: PFY06_07880. Alternatively: Decanoyl-[acp] + NADP+ <=> trans-Dec-2-enoyl-[acp] + NADPH + H+ (R04962, EC 1.3.1.10). Catalysed by enoyl-[acyl-carrier protein] reductase I: fabI.
17) Decanoyl-[acp] + Malonyl-[acyl-carrier protein] => 3-Oxododecanoyl-[acp]. Decanoyl-[acp] + Malonyl-[acyl-carrier protein] <=> 3-Oxododecanoyl-[acp] + CO2 + Acyl-carrier protein (R04963, EC 2.3.1.179). Catalysed by 3-oxoacyl-[acyl-carrier-protein] synthase II: fabF.
18) 3-Oxododecanoyl-[acp] <=> (3R)-3-Hydroxydodecanoyl-[acyl-carrier protein]. (3R)-3-Hydroxydodecanoyl-[acyl-carrier protein] + NADP+ <=> 3-Oxododecanoyl-[acp] + NADPH + H+ (R04964, EC 1.1.1.100). Catalysed by 3-oxoacyl-[acyl-carrier protein] reductase: fabG, PFY06_07180, PFY06_11175, PFY06_11360, PFY06_13565, PFY06_20295.
19) (3R)-3-Hydroxydodecanoyl-[acyl-carrier protein] <=> trans-Dodec-2-enoyl-[acp]. (3R)-3-Hydroxydodecanoyl-[acyl-carrier protein] <=> trans-Dodec-2-enoyl-[acp] + H2O (R04965, EC 4.2.1.59). Catalysed by 3-hydroxyacyl-[acyl-carrier-protein] dehydratase: fabZ.
20) trans-Dodec-2-enoyl-[acp] <=> Dodecanoyl-[acyl-carrier protein]. Dodecanoyl-[acyl-carrier protein] + NAD+ <=> trans-Dodec-2-enoyl-[acp] + NADH + H+ (R04724, EC 1.3.1.9). Catalysed by enoyl-[acyl-carrier protein] reductase I: fabI; enoyl-[acyl-carrier protein] reductase II: PFY06_07880. Alternatively: Dodecanoyl-[acyl-carrier protein] + NADP+ <=> trans-Dodec-2-enoyl-[acp] + NADPH + H+ (R04725, EC 1.3.1.10). Catalysed by enoyl-[acyl-carrier protein] reductase I: fabI.
21) Dodecanoyl-[acyl-carrier protein] + Malonyl-[acyl-carrier protein] => 3-Oxotetradecanoyl-[acp]. Dodecanoyl-[acyl-carrier protein] + Malonyl-[acyl-carrier protein] <=> 3-Oxotetradecanoyl-[acp] + CO2 + Acyl-carrier protein (R04726, EC 2.3.1.179). Catalysed by 3-oxoacyl-[acyl-carrier-protein] synthase II: fabF.
22) 3-Oxotetradecanoyl-[acp] <=> (3R)-3-Hydroxytetradecanoyl-[acyl-carrier protein]. (3R)-3-Hydroxytetradecanoyl-[acyl-carrier protein] + NADP+ <=> 3-Oxotetradecanoyl-[acp] + NADPH + H+ (R04566, EC 1.1.1.100). Catalysed by 3-oxoacyl-[acyl-carrier protein] reductase: fabG, PFY06_07180, PFY06_11175, PFY06_11360, PFY06_13565, PFY06_20295.
23) (3R)-3-Hydroxytetradecanoyl-[acyl-carrier protein] <=> trans-Tetradec-2-enoyl-[acp]. (3R)-3-Hydroxytetradecanoyl-[acyl-carrier protein] <=> trans-Tetradec-2-enoyl-[acp] + H2O (R04568, EC 4.2.1.59). Catalysed by 3-hydroxyacyl-[acyl-carrier-protein] dehydratase: fabZ.
24) trans-Tetradec-2-enoyl-[acp] <=> Tetradecanoyl-[acp]. Tetradecanoyl-[acp] + NAD+ <=> trans-Tetradec-2-enoyl-[acp] + NADH + H+ (R04966, EC 1.3.1.9). Catalysed by enoyl-[acyl-carrier protein] reductase I: fabI; enoyl-[acyl-carrier protein] reductase II: PFY06_07880. Alternatively: Tetradecanoyl-[acp] + NADP+ <=> trans-Tetradec-2-enoyl-[acp] + NADPH + H+ (R04967, EC 1.3.1.10). Catalysed by enoyl-[acyl-carrier protein] reductase I: fabI.
25) Tetradecanoyl-[acp] + Malonyl-[acyl-carrier protein] => 3-Oxohexadecanoyl-[acp]. Tetradecanoyl-[acp] + Malonyl-[acyl-carrier protein] <=> 3-Oxohexadecanoyl-[acp] + CO2 + Acyl-carrier protein (R04968, EC 2.3.1.179). Catalysed by 3-oxoacyl-[acyl-carrier-protein] synthase II: fabF.
26) 3-Oxohexadecanoyl-[acp] <=> (3R)-3-Hydroxypalmitoyl-[acyl-carrier protein]. (3R)-3-Hydroxypalmitoyl-[acyl-carrier protein] + NADP+ <=> 3-Oxohexadecanoyl-[acp] + NADPH + H+ (R04543, EC 1.1.1.100). Catalysed by 3-oxoacyl-[acyl-carrier protein] reductase: fabG, PFY06_07180, PFY06_11175, PFY06_11360, PFY06_13565, PFY06_20295.
27) (3R)-3-Hydroxypalmitoyl-[acyl-carrier protein] <=> trans-Hexadec-2-enoyl-[acp]. (3R)-3-Hydroxypalmitoyl-[acyl-carrier protein] <=> trans-Hexadec-2-enoyl-[acp] + H2O (R04544, EC 4.2.1.59). Catalysed by 3-hydroxyacyl-[acyl-carrier-protein] dehydratase: fabZ.
28) trans-Hexadec-2-enoyl-[acp] <=> Hexadecanoyl-[acp]. Hexadecanoyl-[acp] + NAD+ <=> trans-Hexadec-2-enoyl-[acp] + NADH + H+ (R04969, EC 1.3.1.9). Catalysed by enoyl-[acyl-carrier protein] reductase I: fabI; enoyl-[acyl-carrier protein] reductase II: PFY06_07880. Alternatively: Hexadecanoyl-[acp] + NADP+ <=> trans-Hexadec-2-enoyl-[acp] + NADPH + H+ (R04970, EC 1.3.1.10). Catalysed by enoyl-[acyl-carrier protein] reductase I: fabI.

Fatty acid biosynthesis, initiation (module M00082, complete in this genome):
1) Acetyl-CoA <=> Malonyl-CoA. ATP + Acetyl-CoA + HCO3- <=> ADP + Orthophosphate + Malonyl-CoA (R00742, EC 6.4.1.2). Catalysed by acetyl-CoA carboxylase, biotin carboxylase subunit: accC (PFY06_16755); acetyl-CoA carboxylase carboxyl transferase subunit alpha: PFY06_05055; acetyl-CoA carboxylase carboxyl transferase subunit beta: accD (PFY06_16210); acetyl-CoA carboxylase biotin carboxyl carrier protein: accB (PFY06_16760).
2) Malonyl-CoA => Malonyl-[acyl-carrier protein]. Malonyl-CoA + Acyl-carrier protein <=> CoA + Malonyl-[acyl-carrier protein] (R01626, EC 2.3.1.39). Catalysed by [acyl-carrier-protein] S-malonyltransferase: fabD (PFY06_03745).
3) From the substrate of step 1: Acetyl-CoA => Acetyl-[acyl-carrier protein]. Reaction R01624. No gene is listed for this step.
4) Acetyl-[acyl-carrier protein] + Malonyl-[acyl-carrier protein] => Acetoacetyl-[acp]. Reaction R04355 (fabF), as in step 1 of module M00083.
  Alternative to steps 3-4: Acetyl-CoA + Malonyl-[acyl-carrier protein] => Acetoacetyl-[acp]. Acetyl-CoA + Malonyl-[acyl-carrier protein] <=> Acetoacetyl-[acp] + CoA + CO2 (R10707, EC 2.3.1.180). Catalysed by 3-oxoacyl-[acyl-carrier-protein] synthase III: PFY06_09250.

Further reactions:
  Hexadecanoic acid => Palmitoyl-CoA. ATP + Hexadecanoic acid + CoA <=> AMP + Palmitoyl-CoA + Diphosphate (R01280, EC 6.2.1.3). Catalysed by long-chain-fatty-acid---CoA ligase: PFY06_02215, PFY06_07805.
  Acyl-[acyl-carrier protein] + Malonyl-[acyl-carrier protein] => 3-Oxoacyl-[acyl-carrier protein]. Acyl-[acyl-carrier protein] + Malonyl-[acyl-carrier protein] <=> 3-Oxoacyl-[acyl-carrier protein] + CO2 + Acyl-carrier protein (R02768, EC 2.3.1.179). Catalysed by 3-oxoacyl-[acyl-carrier-protein] synthase II: fabF.
  3-Oxoacyl-[acyl-carrier protein] <=> (3R)-3-Hydroxyacyl-[acyl-carrier protein]. (3R)-3-Hydroxyacyl-[acyl-carrier protein] + NADP+ <=> 3-Oxoacyl-[acyl-carrier protein] + NADPH + H+ (R02767, EC 1.1.1.100). Catalysed by 3-oxoacyl-[acyl-carrier protein] reductase: fabG, PFY06_07180, PFY06_11175, PFY06_11360, PFY06_13565, PFY06_20295.
  (3R)-3-Hydroxyacyl-[acyl-carrier protein] <=> trans-2,3-Dehydroacyl-[acyl-carrier protein]. (3R)-3-Hydroxyacyl-[acyl-carrier protein] <=> trans-2,3-Dehydroacyl-[acyl-carrier protein] + H2O (R10208, EC 4.2.1.59). Catalysed by 3-hydroxyacyl-[acyl-carrier-protein] dehydratase: fabZ.
  trans-2,3-Dehydroacyl-[acyl-carrier protein] <=> Acyl-[acyl-carrier protein]. Acyl-[acyl-carrier protein] + NAD+ <=> trans-2,3-Dehydroacyl-[acyl-carrier protein] + NADH + H+ (R01403, EC 1.3.1.9). Catalysed by enoyl-[acyl-carrier protein] reductase I: fabI; enoyl-[acyl-carrier protein] reductase II: PFY06_07880.
  trans-2,3-Dehydroacyl-[acyl-carrier protein] <=> Acyl-[acyl-carrier protein]. Acyl-[acyl-carrier protein] + NADP+ <=> trans-2,3-Dehydroacyl-[acyl-carrier protein] + NADPH + H+ (R01404, EC 1.3.1.10). Catalysed by enoyl-[acyl-carrier protein] reductase I: fabI.
  Hexadecanoyl-[acp] + Malonyl-[acyl-carrier protein] => 3-Oxostearoyl-[acp]. Hexadecanoyl-[acp] + Malonyl-[acyl-carrier protein] <=> 3-Oxostearoyl-[acp] + Acyl-carrier protein + CO2 (R07762, EC 2.3.1.179). Catalysed by 3-oxoacyl-[acyl-carrier-protein] synthase II: fabF.
  3-Oxostearoyl-[acp] <=> (3R)-3-Hydroxyoctadecanoyl-[acyl-carrier protein]. 3-Oxostearoyl-[acp] + NADPH + H+ <=> (3R)-3-Hydroxyoctadecanoyl-[acyl-carrier protein] + NADP+ (R07763, EC 1.1.1.100). Catalysed by 3-oxoacyl-[acyl-carrier protein] reductase: fabG, PFY06_07180, PFY06_11175, PFY06_11360, PFY06_13565, PFY06_20295.
  (3R)-3-Hydroxyoctadecanoyl-[acyl-carrier protein] <=> (2E)-Octadecenoyl-[acp]. (3R)-3-Hydroxyoctadecanoyl-[acyl-carrier protein] <=> (2E)-Octadecenoyl-[acp] + H2O (R07764, EC 2.3.1.-, 4.2.1.-). Catalysed by 3-hydroxyacyl-[acyl-carrier-protein] dehydratase: fabZ.
  (2E)-Octadecenoyl-[acp] <=> Octadecanoyl-[acyl-carrier protein]. (2E)-Octadecenoyl-[acp] + NADH + H+ <=> Octadecanoyl-[acyl-carrier protein] + NAD+ (R07765, EC 1.3.1.9). Catalysed by enoyl-[acyl-carrier protein] reductase I: fabI; enoyl-[acyl-carrier protein] reductase II: PFY06_07880.
  Long-chain fatty acid => Long-chain acyl-CoA. ATP + Long-chain fatty acid + CoA <=> AMP + Diphosphate + Long-chain acyl-CoA (R00390, EC 6.2.1.3). Catalysed by long-chain-fatty-acid---CoA ligase: PFY06_02215, PFY06_07805.

Other genes on the map:
  PFY06_03755: acyl carrier protein [K02078]

Modules complete in this genome:
  beta-Oxidation, acyl-CoA synthesis (M00086)
  Fatty acid biosynthesis, initiation (M00082)
  Fatty acid biosynthesis, elongation (M00083)
